Organism: Nonomuraea aridisoli. Proteins placed by automatic annotation (unreviewed entries).

Sub-pathway: heme O from protoheme
Step 1 of 1: heme o synthase (EC 2.5.1.141). Genes: ctaB (C1J01_34805, A0A2W2EH43)
  heme b + (2E,6E)-farnesyl diphosphate + H2O = Fe(II)-heme o + diphosphate [RHEA:28070]

Pathway: heme O biosynthesis (porphyrin-containing compound metabolism) in Nonomuraea aridisoli.
